L-proline degradation into L-glutamate in Pandoraea bronchicola

Class: Amino-acid degradation. Proteins placed by automatic annotation (unreviewed entries).

Sub-pathway: L-glutamate from L-proline
Step 2 of 2: L-glutamate gamma-semialdehyde dehydrogenase (EC 1.2.1.88); proline dehydrogenase (EC 1.5.5.2). Genes: putA (PBR20603_02955, A0A5E5BRP8)
  L-glutamate 5-semialdehyde + NAD(+) + H2O = L-glutamate + NADH + 2 H(+) [RHEA:30235]
  L-proline + a quinone = (S)-1-pyrroline-5-carboxylate + a quinol + H(+) [RHEA:23784]
